A KEGG organism pathway
Organism: Desulfovibrio desulfuricans ATCC 27774 (Prokaryotes > Bacteria > Thermodesulfobacteriota > Desulfovibrio)
Projected from a reference pathway through KEGG orthologs, so not all of it need apply to this organism.

Reaction sequence 1 (genes listed for only part of it):
1) Formaldehyde => Glycerone. Reaction R01440. No gene is listed for this step.
2) Glycerone => Glycerone phosphate. Reaction R01011. No gene is listed for this step.
3) Glycerone phosphate <=> D-Fructose 1,6-bisphosphate. D-Fructose 1,6-bisphosphate <=> Glycerone phosphate + D-Glyceraldehyde 3-phosphate (R01068, EC 4.1.2.13). Catalysed by fructose-bisphosphate aldolase, class II: Ddes_0131; fructose-bisphosphate aldolase / 2-amino-3,7-dideoxy-D-threo-hept-6-ulosonate synthase: Ddes_0338.
4) D-Fructose 1,6-bisphosphate => D-Fructose 6-phosphate. D-Fructose 1,6-bisphosphate + H2O <=> D-Fructose 6-phosphate + Orthophosphate (R00762, EC 3.1.3.11). Catalysed by fructose-1,6-bisphosphatase II: Ddes_0753; fructose-1,6-bisphosphatase I: Ddes_1197.

Further reactions:
  Glycine => L-Serine. 5,10-Methylenetetrahydrofolate + Glycine + H2O <=> Tetrahydrofolate + L-Serine (R00945, EC 2.1.2.1). Catalysed by glycine hydroxymethyltransferase: Ddes_1617.
  L-Serine => Hydroxypyruvate. L-Serine + Glyoxylate <=> Hydroxypyruvate + Glycine (R00588, EC 2.6.1.45). Catalysed by alanine-glyoxylate transaminase / serine-glyoxylate transaminase / serine-pyruvate transaminase: Ddes_0641.
  Hydroxypyruvate => D-Glycerate. D-Glycerate + NAD+ <=> Hydroxypyruvate + NADH + H+ (R01388, EC 1.1.1.29). Catalysed by glycerate dehydrogenase: Ddes_0856.
  2-Phospho-D-glycerate <=> Phosphoenolpyruvate. 2-Phospho-D-glycerate <=> Phosphoenolpyruvate + H2O (R00658, EC 4.2.1.11). Catalysed by enolase 1/2/3: Ddes_2216.
  CO2 => Formylmethanofuran. Formylmethanofuran + 2 Oxidized ferredoxin + H2O <=> Methanofuran + 2 Reduced ferredoxin + CO2 + 2 H+ (R03015, EC 1.2.7.12). Catalysed by formylmethanofuran dehydrogenase subunit E: Ddes_0554, Ddes_0994.
  Coenzyme M 7-mercaptoheptanoylthreonine-phosphate heterodisulfide => Coenzyme B + Coenzyme M. Coenzyme B + Coenzyme M + 2 Oxidized ferredoxin <=> Coenzyme M 7-mercaptoheptanoylthreonine-phosphate heterodisulfide + 2 Reduced ferredoxin + 2 H+ (R11931, EC 1.8.7.3). Catalysed by heterodisulfide reductase subunit A2: Ddes_2100; heterodisulfide reductase subunit B2: Ddes_2099; heterodisulfide reductase subunit C2: Ddes_2098.
  Coenzyme M 7-mercaptoheptanoylthreonine-phosphate heterodisulfide => Coenzyme B + Coenzyme M. Coenzyme B + Coenzyme M + 2 Coenzyme F420 + 2 Reduced ferredoxin + 2 H+ <=> Coenzyme M 7-mercaptoheptanoylthreonine-phosphate heterodisulfide + 2 Reduced coenzyme F420 + 2 Oxidized ferredoxin (R11928, EC 1.8.98.4). Catalysed by heterodisulfide reductase subunit A2: Ddes_2100; heterodisulfide reductase subunit B2: Ddes_2099; heterodisulfide reductase subunit C2: Ddes_2098.
  Coenzyme M 7-mercaptoheptanoylthreonine-phosphate heterodisulfide => Coenzyme B + Coenzyme M. Coenzyme B + Coenzyme M + 2 Reduced ferredoxin + 2 H+ <=> Coenzyme M 7-mercaptoheptanoylthreonine-phosphate heterodisulfide + 2 Oxidized ferredoxin + 2 Hydrogen (R11943, EC 1.8.98.5). Catalysed by heterodisulfide reductase subunit A2: Ddes_2100; heterodisulfide reductase subunit B2: Ddes_2099; heterodisulfide reductase subunit C2: Ddes_2098.
  Coenzyme M 7-mercaptoheptanoylthreonine-phosphate heterodisulfide => Coenzyme B + Coenzyme M. Coenzyme B + Coenzyme M + 2 Reduced ferredoxin + 2 CO2 + 2 H+ <=> Coenzyme M 7-mercaptoheptanoylthreonine-phosphate heterodisulfide + 2 Oxidized ferredoxin + 2 Formate (R11944, EC 1.8.98.6). Catalysed by heterodisulfide reductase subunit A2: Ddes_2100; heterodisulfide reductase subunit B2: Ddes_2099; heterodisulfide reductase subunit C2: Ddes_2098.
  Acetate <=> Acetyl phosphate. ATP + Acetate <=> ADP + Acetyl phosphate (R00315, EC 2.7.2.1). Catalysed by acetate kinase: Ddes_0296.
  Acetyl phosphate <=> Acetyl-CoA. Acetyl-CoA + Orthophosphate <=> CoA + Acetyl phosphate (R00230, EC 2.3.1.8). Catalysed by phosphate acetyltransferase: Ddes_0297.
  Acetate <=> Acetyl-CoA. ATP + Acetate + CoA <=> AMP + Diphosphate + Acetyl-CoA (R00235, EC 6.2.1.1). Catalysed by acetyl-CoA synthetase: Ddes_1748.
  D-Fructose 6-phosphate => D-Fructose 1,6-bisphosphate. ATP + D-Fructose 6-phosphate <=> ADP + D-Fructose 1,6-bisphosphate (R00756, EC 2.7.1.11). Catalysed by 6-phosphofructokinase 1: Ddes_1423.
  O-Phospho-L-serine => L-Serine. O-Phospho-L-serine + H2O <=> L-Serine + Orthophosphate (R00582, EC 3.1.3.3). Catalysed by phosphoserine phosphatase: Ddes_1017.
  CO2 <=> CO. CO + H2O + 2 Oxidized ferredoxin <=> CO2 + 2 Reduced ferredoxin + 2 H+ (R07157, EC 1.2.7.4). Catalysed by anaerobic carbon-monoxide dehydrogenase iron sulfur subunit: Ddes_1887; anaerobic carbon-monoxide dehydrogenase catalytic subunit: Ddes_0382.
  L-Serine => 5,10-Methylenetetrahydromethanopterin. L-Serine + 5,6,7,8-Tetrahydromethanopterin <=> 5,10-Methylenetetrahydromethanopterin + Glycine + H2O (R09099, EC 2.1.2.1). Catalysed by glycine hydroxymethyltransferase: Ddes_1617.
  2-Phospho-D-glycerate <=> 3-Phospho-D-glycerate (R01518, EC 5.4.2.12). Catalysed by 2,3-bisphosphoglycerate-independent phosphoglycerate mutase: Ddes_0561.
  CO2 => Formate. Formate + NADP+ <=> CO2 + NADPH + H+ (R00134, EC 1.17.1.10). Catalysed by formate dehydrogenase (NADP+) beta subunit: Ddes_1543.
  Formate => CO2. Formate + NAD+ <=> H+ + CO2 + NADH (R00519, EC 1.17.1.9). Catalysed by formate dehydrogenase major subunit: Ddes_0555, Ddes_0827, Ddes_1545; formate dehydrogenase iron-sulfur subunit: Ddes_0556, Ddes_0826, Ddes_2065.
  Formylmethanofuran => Formate. Formylmethanofuran + H2O <=> Formate + Methanofuran (R08060, EC 1.2.7.12). Catalysed by formylmethanofuran dehydrogenase subunit E: Ddes_0554, Ddes_0994.
  Pyruvate => Phosphoenolpyruvate. ATP + Pyruvate + H2O <=> AMP + Phosphoenolpyruvate + Orthophosphate (R00199, EC 2.7.9.2). Catalysed by pyruvate, water dikinase: Ddes_1552, Ddes_1565, Ddes_1568, Ddes_1644.

Compounds on the reference map, across all species:
CO2; Pyruvate; Acetyl-CoA; Acetate; Oxaloacetate; Glycine; Glyoxylate; Formate; L-Serine; Formaldehyde; Phosphoenolpyruvate; L-Tyrosine; D-Fructose 6-phosphate; Tetrahydrofolate; Glycerone phosphate; D-Glyceraldehyde 3-phosphate; Methanol; 5,10-Methylenetetrahydrofolate; (S)-Malate; Hydroxypyruvate; Glycerone; 3-Phospho-D-glycerate; D-Ribulose 5-phosphate; Methylamine; Acetyl phosphate; D-Xylulose 5-phosphate; CO; D-Glycerate; 2-Oxoadipate; D-Fructose 1,6-bisphosphate; Tyramine; Dimethylamine; Trimethylamine; Sulfoacetaldehyde; 2-Phospho-D-glycerate; Methanofuran; Coenzyme F420; Formylmethanofuran; O-Phospho-L-serine; S-Formylglutathione; N-Methyl-L-glutamate; Reduced coenzyme F420; Trimethylamine N-oxide; 5,6,7,8-Tetrahydromethanopterin; 5-Formyl-5,6,7,8-tetrahydromethanopterin; Methane; 3-Phosphonooxypyruvate; Coenzyme M; 2-(Methylthio)ethanesulfonate; 5,10-Methenyltetrahydromethanopterin; L-Malyl-CoA; 5,10-Methylenetetrahydromethanopterin; 5-Methyl-5,6,7,8-tetrahydromethanopterin; Coenzyme B; 5-Amino-6-(1-D-ribitylamino)uracil; Coenzyme M 7-mercaptoheptanoylthreonine-phosphate heterodisulfide; 3-Sulfopyruvate; D-arabino-Hex-3-ulose 6-phosphate; (2R)-O-Phospho-3-sulfolactate; (2R)-3-Sulfolactate; S-(Hydroxymethyl)glutathione; (R)-(Homo)2-citrate; 2-Oxopimelate; 2-Oxosuberate; 7-Oxoheptanoic acid; 7-Mercaptoheptanoic acid; 7-Mercaptoheptanoylthreonine; (-)-threo-Iso(homo)2-citrate; (R)-(Homo)3-citrate; (-)-threo-Iso(homo)3-citrate; 5-Methyl-H4SPT; Tetrahydrosarcinapterin; Coenzyme F420-3; Coenzyme F420-1; Coenzyme F420-0; 7,8-Didemethyl-8-hydroxy-5-deazariboflavin; (2S)-Lactyl-2-diphospho-5'-guanosine; (2S)-2-Phospholactate; cis-(Homo)2-aconitate; cis-(Homo)3-aconitate; gamma-Glutamyltyramine; (5-Formylfuran-3-yl)methyl phosphate; [5-(Aminomethyl)furan-3-yl]methyl phosphate; [5-(Aminomethyl)furan-3-yl]methyl diphosphate; (4-{4-[2-(gamma-L-Glutamylamino)ethyl]phenoxymethyl}furan-2-yl)methanamine; 5-Amino-5-(4-hydroxybenzyl)-6-(D-ribitylimino)-5,6-dihydrouracil; Dehydro coenzyme F420-0; Enolpyruvoyl-2-diphospho-5'-guanosine

Name of this pathway: Methane metabolism - Desulfovibrio desulfuricans ATCC 27774
KEGG pathway dds00680
Class: Metabolism > Energy metabolism

Methane is metabolized principally by methanotrophs and methanogens in the global carbon cycle. Methanotrophs consume methane as the only source of carbon, while methanogens produce methane as a metabolic byproduct. Methylotrophs, which are microorganisms that can obtain energy for growth by oxidizing one-carbon compounds, such as methanol and methane, are situated between methanotrophs and methanogens. Methanogens can obtain energy for growth by converting a limited number of substrates to methane under anaerobic conditions. Three types of methanogenic pathways are known: CO2 to methane, methanol to methane, and acetate to methane. Methanogens use 2-mercaptoethanesulfonate (CoM; coenzyme M) as the terminal methyl carrier in methanogenesis and have four enzymes for CoM biosynthesis. Coenzyme B-Coenzyme M heterodisulfide reductase (Hdr), requiring for the final reaction steps of methanogenic pathway, is divided into two types: cytoplasmic HdrABC in most methanogens and membrane-bound HdrED in Methanosarcina species. In methanotrophs and methyltrophs methane is oxidized to form formaldehyde, which is at the diverging point for further oxidation to CO2 for energy source and assimilation for biosynthesis. There are three pathways that convert formaldehyde to C2 or C3 compounds: serine pathway, ribulose monophosphate pathway, and xylulose monophosphate pathway. The first two pathways are found in prokaryotes and the third is found in yeast. As a special case of methylotrophs, various amines can be used as carbon sources in trimethylamine metabolism.

Related pathways:
  Glycolysis / Gluconeogenesis; Pentose phosphate pathway; Glycine, serine and threonine metabolism; Lysine biosynthesis; Glyoxylate and dicarboxylate metabolism; Riboflavin metabolism; Folate biosynthesis; Nitrogen metabolism; Sulfur metabolism
